EMBL GEMs Lysobacter antibioticus ATCC 29479: Transport, Outer Membrane Porin
Organism: Lysobacter antibioticus ATCC 29479
69 reactions and 4 genes.
The model file names no subsystems; reactions are grouped by the subsystem or pathway that their identifiers have in BiGG, VMH, KEGG or MetaCyc, so a group may be only a fragment of its pathway.

1. 3 hydroxyphenylacetic acid transport via diffusion extracellular to periplasm
   3 Hydroxyphenylacetic acid [extracellular space] ⇌ 3 Hydroxyphenylacetic acid [periplasm]
   Genes: WP_057970455.1

2. 4-aminobutyrate transport via diffusion (extracellular to periplasm)
   4-Aminobutanoate [extracellular space] ⇌ 4-Aminobutanoate [periplasm]

3. Acetate transport via diffusion (extracellular to periplasm)
   Acetate [extracellular space] ⇌ Acetate [periplasm]
   Genes: WP_057917527.1

4. Alpha-ketoglutarate transport via diffusion (extracellular to periplasm)
   2-Oxoglutarate [extracellular space] ⇌ 2-Oxoglutarate [periplasm]

5. L-asparagine transport via diffusion (extracellular to periplasm)
   L-Asparagine [extracellular space] ⇌ L-Asparagine [periplasm]

6. Arsenite transport via diffusion (extracellular to periplasm)
   Arsenite [extracellular space] ⇌ Arsenite [periplasm]

7. L-aspartate transport via diffusion (extracellular to periplasm)
   L-Aspartate [extracellular space] ⇌ L-Aspartate [periplasm]

8. Butyrate transport via diffusion (extracellular to periplasm)
   Butyrate (n-C4:0) [extracellular space] ⇌ Butyrate (n-C4:0) [periplasm]
   Genes: WP_057917527.1

9. Calcium (Ca+2) transport via diffusion (extracellular to periplasm), EC 3.6.3.8
   Calcium [extracellular space] ⇌ Calcium [periplasm]
   Genes: WP_057917527.1

10. Cadmium (Cd+2) transport via diffusion (extracellular to periplasm)
   Cadmium [extracellular space] ⇌ Cadmium [periplasm]
   Genes: WP_057917527.1

11. Citrate transport via diffusion (extracellular to periplasm)
   Citrate [extracellular space] ⇌ Citrate [periplasm]

12. Cellobiose transport transport via diffusion extracellular to periplasm
   Cellobiose [extracellular space] ⇌ Cellobiose [periplasm]
   Genes: WP_057970455.1

13. Cellobiose transport via permease
   Cellobiose [periplasm] → Cellobiose [cytosol]

14. Chloride (Cl-1) transport via diffusion (extracellular to periplasm)
   Chloride [extracellular space] ⇌ Chloride [periplasm]
   Genes: WP_057917527.1

15. CO2 transport via diffusion (extracellular to periplasm)
   CO2 [extracellular space] ⇌ CO2 [periplasm]
   Genes: WP_057917527.1

16. Cobalt (Co+2) transport via diffusion (extracellular to periplasm)
   Co2+ [extracellular space] ⇌ Co2+ [periplasm]
   Genes: WP_057917527.1

17. Copper (Cu+2) transport via diffusion (extracellular to periplasm)
   Cu2+ [extracellular space] ⇌ Cu2+ [periplasm]
   Genes: WP_057917527.1

18. Copper (Cu+1) transport via diffusion (extracellular to periplasm)
   Cu+ [extracellular space] ⇌ Cu+ [periplasm]
   Genes: WP_057917527.1

19. L-cysteine transport via diffusion (extracellular to periplasm)
   L-Cysteine [extracellular space] ⇌ L-Cysteine [periplasm]

20. D-arabinose transport via diffusion (extracellular to periplasm)
   D Arabinose [extracellular space] ⇌ D Arabinose [periplasm]
   Genes: WP_057970455.1

21. Decanoate transport via diffusion (extracellular to periplasm)
   Decanoate (n-C10:0) [extracellular space] ⇌ Decanoate (n-C10:0) [periplasm]

22. Ethanol transport via diffusion (extracellular to periplasm)
   Ethanol [extracellular space] ⇌ Ethanol [periplasm]
   Genes: WP_057917527.1

23. Iron (II) transport via diffusion (extracellular to periplasm)
   Fe2+ [extracellular space] ⇌ Fe2+ [periplasm]
   Genes: WP_057917527.1

24. Iron (III) transport via diffusion (extracellular to periplasm)
   Fe3+ [extracellular space] ⇌ Fe3+ [periplasm]
   Genes: WP_057917527.1

25. Formate transport via diffusion (extracellular to periplasm)
   Formate [extracellular space] ⇌ Formate [periplasm]
   Genes: WP_057917527.1

26. D-fructose transport via diffusion (extracellular to periplasm)
   D-Fructose [extracellular space] ⇌ D-Fructose [periplasm]

27. L-fucose transport via diffusion (extracellular to periplasm)
   L-Fucose [extracellular space] ⇌ L-Fucose [periplasm]

28. Fumarate transport via diffusion (extracellular to periplasm)
   Fumarate [extracellular space] ⇌ Fumarate [periplasm]

29. Glycero-3-phosphoethanolamine transport via diffusion (extracellular to periplasm)
   Sn-Glycero-3-phosphoethanolamine [extracellular space] ⇌ Sn-Glycero-3-phosphoethanolamine [periplasm]

30. D-galactose transport via diffusion (extracellular to periplasm)
   D-Galactose [extracellular space] ⇌ D-Galactose [periplasm]

31. D-galacturonate transport via diffusion (extracellular to periplasm)
   D-Galacturonate [extracellular space] ⇌ D-Galacturonate [periplasm]
   Genes: WP_057917527.1

32. D-glucuronat transport via diffusion (extracellular to periplasm)
   D-Glucuronate [extracellular space] ⇌ D-Glucuronate [periplasm]
   Genes: WP_057917527.1

33. Glycolate transport via diffusion (extracellular to periplasm)
   Glycolate [extracellular space] ⇌ Glycolate [periplasm]

34. Glycerol transport via diffusion (extracellular to periplasm)
   Glycerol [extracellular space] ⇌ Glycerol [periplasm]
   Genes: WP_057917527.1

35. H2O transport via diffusion (extracellular to periplasm)
   H2O [extracellular space] ⇌ H2O [periplasm]
   Genes: WP_057917527.1 or WP_057970588.1 or WP_057971686.1 (can also be spontaneous)

36. Hydrogen transport via diffusion (extracellular to periplasm)
   H2 [extracellular space] ⇌ H2 [periplasm]
   Genes: WP_057917527.1

37. Proton transport via diffusion (extracellular to periplasm)
   H+ [extracellular space] ⇌ H+ [periplasm]
   Genes: WP_057917527.1

38. Hypoxanthine transport via diffusion (extracellular to periplasm)
   Hypoxanthine [extracellular space] ⇌ Hypoxanthine [periplasm]
   Genes: WP_057917527.1

39. Citrate transport via diffusion extracellular to periplasm
   Isocitrate [extracellular space] ⇌ Isocitrate [periplasm]

40. L-isoleucine transport via diffusion (extracellular to periplasm)
   L-Isoleucine [extracellular space] ⇌ L-Isoleucine [periplasm]
   Genes: WP_057917527.1

41. Inositol transport via diffusion (extracellular to periplasm)
   Myo-Inositol [extracellular space] ⇌ Myo-Inositol [periplasm]

42. Potassium transport via diffusion (extracellular to periplasm)
   Potassium [extracellular space] ⇌ Potassium [periplasm]
   Genes: WP_057917527.1

43. L-leucine transport via diffusion (extracellular to periplasm)
   L-Leucine [extracellular space] ⇌ L-Leucine [periplasm]
   Genes: WP_057917527.1

44. L-lactate transport via diffusion (extracellular to periplasm)
   L-Lactate [extracellular space] ⇌ L-Lactate [periplasm]

45. L-lysine transport via diffusion (extracellular to periplasm)
   L-Lysine [extracellular space] ⇌ L-Lysine [periplasm]
   Genes: WP_057917527.1

46. D-Malate transport via diffusion (extracellular to periplasm)
   D-Malate [extracellular space] ⇌ D-Malate [periplasm]

47. Malate transport via diffusion (extracellular to periplasm)
   L-Malate [extracellular space] ⇌ L-Malate [periplasm]

48. Methanol transport via diffusion (extracellular to periplasm)
   Methanol [extracellular space] ⇌ Methanol [periplasm]
   Genes: WP_057917527.1

49. Magnesium (Mg+2) transport via diffusion (extracellular to periplasm)
   Magnesium [extracellular space] ⇌ Magnesium [periplasm]
   Genes: WP_057917527.1

50. Manganese (Mn+2) transport via diffusion (extracellular to periplasm)
   Mn2+ [extracellular space] ⇌ Mn2+ [periplasm]
   Genes: WP_057917527.1

51. Molybdate transport via diffusion (extracellular to periplasm)
   Molybdate [extracellular space] ⇌ Molybdate [periplasm]
   Genes: WP_057917527.1

52. Sodium transport via diffusion (extracellular to periplasm)
   Sodium [extracellular space] ⇌ Sodium [periplasm]
   Genes: WP_057917527.1

53. Ammonia transport via diffusion (extracellular to periplasm)
   Ammonium [extracellular space] ⇌ Ammonium [periplasm]
   Genes: WP_057917527.1 (can also be spontaneous)

54. Nickel transport via diffusion (extracellular to periplasm)
   Nickel [extracellular space] ⇌ Nickel [periplasm]
   Genes: WP_057917527.1

55. Nitrite transport via diffusion (extracellular to periplasm)
   Nitrite [extracellular space] ⇌ Nitrite [periplasm]
   Genes: WP_057917527.1

56. Nitrate transport via diffusion (extracellular to periplasm)
   Nitrate [extracellular space] ⇌ Nitrate [periplasm]
   Genes: WP_057917527.1

57. Oxaloacetate transport via diffusion extracellular to periplasm, EC 5.3.2.2
   Oxaloacetate [extracellular space] ⇌ Oxaloacetate [periplasm]

58. Octanoate transport via diffusion (extracellular to periplasm)
   Octanoate (n-C8:0) [extracellular space] ⇌ Octanoate (n-C8:0) [periplasm]

59. Orotate transport via diffusion (extracellular to periplasm)
   Orotate [extracellular space] ⇌ Orotate [periplasm]

60. Phosphate transport via diffusion (extracellular to periplasm)
   Phosphate [extracellular space] ⇌ Phosphate [periplasm]
   Genes: WP_057917527.1

61. Propionate transport via diffusion
   Propionate (n-C3:0) [extracellular space] ⇌ Propionate (n-C3:0) [periplasm]
   Genes: WP_057917527.1

62. Putrescine transport via diffusion (extracellular to periplasm)
   Putrescine [extracellular space] ⇌ Putrescine [periplasm]

63. Pyruvate transport via diffusion (extracellular to periplasm)
   Pyruvate [extracellular space] ⇌ Pyruvate [periplasm]
   Genes: WP_057917527.1

64. Raffinose transport transport via diffusion extracellular to periplasm
   Raffinose [extracellular space] ⇌ Raffinose [periplasm]
   Genes: WP_057970455.1

65. Sulfite transport via diffusion (extracellular to periplasm)
   Sulfite [extracellular space] ⇌ Sulfite [periplasm]
   Genes: WP_057917527.1

66. Sulfate transport via diffusion (extracellular to periplasm)
   Sulfate [extracellular space] ⇌ Sulfate [periplasm]
   Genes: WP_057917527.1

67. D-tartrate transport via diffusion (extracellular to periplasm)
   D-tartrate [extracellular space] ⇌ D-tartrate [periplasm]

68. Thiosulfate transport via diffusion (extracellular to periplasm)
   Thiosulfate [extracellular space] ⇌ Thiosulfate [periplasm]
   Genes: WP_057917527.1

69. Zinc (Zn+2) transport via diffusion (extracellular to periplasm)
   Zinc [extracellular space] ⇌ Zinc [periplasm]
   Genes: WP_057917527.1

Genes: WP_057970455.1, WP_057917527.1, WP_057970588.1, WP_057971686.1